# Other glycan degradation - Ischnura elegans (blue-tailed damselfly)
KEGG pathway iel00511
Organism: Ischnura elegans (blue-tailed damselfly) (Eukaryotes > Animals > Insects > other Insecta)
Genes are placed on KEGG's reference pathway by orthology. The organism may not use every step.
Class: Metabolism > Glycan biosynthesis and metabolism

Genes:
- Ect3 (124157216): beta-galactosidase [K12309; EC 3.2.1.23]
- 124165299: beta-hexosaminidase subunit alpha-like [K12373; EC 3.2.1.52]
- Hexo1 (124163581): chitooligosaccharidolytic beta-N-acetylglucosaminidase [K12373; EC 3.2.1.52]
- 124163835: chitooligosaccharidolytic beta-N-acetylglucosaminidase-like isoform X1 [K12373; EC 3.2.1.52]
- LOC124154236 (124154236): hexosaminidase D-like [K14459; EC 3.2.1.52]
- LOC124156482 (124156482): hexosaminidase D [K14459; EC 3.2.1.52]
- LOC124171610 (124171610): hexosaminidase D-like [K14459; EC 3.2.1.52]
- LOC124153362 (124153362): hexosaminidase D-like [K14459; EC 3.2.1.52]
- alpha-Man-IIb (124163413): alpha-mannosidase 2 [K01191; EC 3.2.1.24]
- LOC124160683 (124160683): lysosomal alpha-mannosidase-like isoform X1 [K12311; EC 3.2.1.24]
- beta-Man (124163359): beta-mannosidase isoform X1 [K01192; EC 3.2.1.25]
- ENGase (124169224): cytosolic endo-beta-N-acetylglucosaminidase isoform X1 [K01227; EC 3.2.1.96]
- LOC124167329 (124167329): alpha-L-fucosidase-like isoform X1 [K01206; EC 3.2.1.51]
- LOC124168287 (124168287): alpha-L-fucosidase-like [K01206; EC 3.2.1.51]
- 124161968: N(4)-(Beta-N-acetylglucosaminyl)-L-asparaginase- like [K01444; EC 3.5.1.26]
- 124165206: lysosomal acid glucosylceramidase-like [K01201; EC 3.2.1.45]
- 124168993: lysosomal acid glucosylceramidase isoform X1 [K01201; EC 3.2.1.45]
- LOC124169014 (124169014): non-lysosomal glucosylceramidase [K17108; EC 3.2.1.45]
